A KEGG organism pathway
Organism: Persicobacter psychrovividus (Prokaryotes > Bacteria > Bacteroidota > Persicobacter)
Derived from the reference map by orthology, which does not show that the pathway is active here.

Genes:
- nth (PEPS_25910): endonuclease III [K10773; EC 3.2.2.-, 4.2.99.18]
- ung2 (PEPS_25930): uracil-DNA glycosylase 2 [K03648; EC 3.2.2.27]
- mutY (PEPS_01730): A/G-specific adenine glycosylase [K03575; EC 3.2.2.31]
- PEPS_18240: hypothetical protein [K01247; EC 3.2.2.21]
- PEPS_24120: DNA-3-methyladenine glycosidase [K01247; EC 3.2.2.21]
- tag (PEPS_40490): DNA-3-methyladenine glycosylase [K01246; EC 3.2.2.20]
- PEPS_27190: exodeoxyribonuclease [K01142; EC 3.1.11.2]
- PEPS_25330: DNA polymerase I [K02335; EC 2.7.7.7]
- recJ (PEPS_26210): single-stranded-DNA-specific exonuclease RecJ [K07462; EC 3.1.-.-]
- ligA (PEPS_18950): DNA ligase [K01972; EC 6.5.1.2]

The pathway described above: Base excision repair - Persicobacter psychrovividus
KEGG pathway ppsv03410
Class: Genetic Information Processing > Replication and repair

Base excision repair (BER) is the predominant DNA damage repair pathway for the processing of small base lesions, derived from oxidation and alkylation damages. BER is normally defined as DNA repair initiated by lesion-specific DNA glycosylases and completed by either of the two sub-pathways: short-patch BER where only one nucleotide is replaced and long-patch BER where 2-13 nucleotides are replaced. Each sub-pathway of BER relies on the formation of protein complexes that assemble at the site of the DNA lesion and facilitate repair in a coordinated fashion. This process of complex formation appears to provide an increase in specificity and efficiency to the BER pathway, thereby facilitating the maintenance of genome integrity by preventing the accumulation of highly toxic repair intermediates.
